Clusters of the STRING functional association network
Organism: Burkholderia cenocepacia

Mixed, incl. Phenylalanine metabolism, and Aromatic amino acid family catabolic process: hppD, DM40_1483, DM40_1484, hmgA, fahA, DM40_1513, DM40_1690, dadA, lrp_15, kynB, kynU, kynA, DM40_2315, DM40_2515, DM40_2528, tyrB, DM40_2856, DM40_3155, DM40_3344, DM40_3510, DM40_3511, DM40_3522, DM40_3523, DM40_3524, DM40_3525, DM40_3526, hisC-2, maiA, DM40_4314, DM40_4341, DM40_4344, DM40_4386, DM40_4529, DM40_4611, DM40_4698, ybeD, DM40_492, DM40_4977, DM40_4990, DM40_4991, DM40_4992, lcdH, DM40_4994, DM40_512, DM40_5372, pnbA, pcbd1, phhA
Phenylalanine metabolism, and Styrene degradation: hppD, DM40_1483, DM40_1484, hmgA, fahA, DM40_1513, DM40_1690, dadA, DM40_2515, DM40_2528, tyrB, DM40_2856, DM40_3155, hisC-2, maiA, DM40_4314, DM40_4344, DM40_4386, DM40_4529, DM40_4611, DM40_4698, ybeD, DM40_492, DM40_4977, DM40_512, pcbd1, phhA
Tyrosine metabolism, and D-amino-acid dehydrogenase activity: hppD, hmgA, fahA, DM40_1513, dadA, DM40_2515, tyrB, DM40_2856, DM40_3155, hisC-2, maiA, DM40_4344, DM40_4386, DM40_4529, ybeD, DM40_492, DM40_4977, DM40_512, pcbd1, phhA
Mixed, incl. L-phenylalanine catabolic process, and Hydroxyphenylpyruvate dioxygenase, HPPD, N-terminal: hppD, hmgA, fahA, tyrB, DM40_2856, DM40_3155, maiA, DM40_4344, DM40_4386, DM40_4529, DM40_512, pcbd1, phhA
Hydroxyphenylpyruvate dioxygenase, HPPD, N-terminal , and Aspartate/other aminotransferase: hppD, hmgA, DM40_2856, DM40_3155, DM40_4344, DM40_4386
D-amino-acid dehydrogenase activity, and Histidinol-phosphate transaminase activity: DM40_1513, dadA, DM40_2515, hisC-2, DM40_4977
3-(3-hydroxy)phenylpropionate metabolic process, and Transcriptional regulator MarR-type, conserved site: DM40_1483, DM40_1484, DM40_1690, DM40_2528, DM40_4314
Mixed, incl. Translation initiation factor activity, and Small ribosomal subunit: rpsJ, rplD, rpsS, rpsQ, rpsN, rpsH, rpsE, infA, rpsM, rpsD, infC, DM40_24, selB, infA-2
Mixed, incl. Alpha/beta hydrolase fold, and Tryptophan catabolic process: lrp_15, kynB, kynU, kynA, DM40_2315, DM40_3344, DM40_3510, DM40_3511, DM40_3522, DM40_3523, DM40_3524, DM40_3525, DM40_3526, DM40_4341, DM40_4990, DM40_4991, DM40_4992, lcdH, DM40_4994, DM40_5372, pnbA
Mixed, incl. Tryptophan catabolic process, and Alpha/beta hydrolase fold: lrp_15, kynB, kynU, kynA, DM40_2315, DM40_3522, DM40_3523, DM40_3524, DM40_3525, DM40_3526, DM40_5372, pnbA
Tryptophan catabolic process, and Alpha/beta hydrolase fold: lrp_15, kynB, kynU, kynA, DM40_2315
Mixed, incl. Beta-eliminating lyase, and HTH ArsR-type DNA-binding domain: DM40_3522, DM40_3523, DM40_3524, DM40_3525, DM40_3526
Carnitine catabolic process, and GBBH-like, N-terminal domain superfamily: DM40_4990, DM40_4991, DM40_4992, lcdH, DM40_4994
Small ribosomal subunit, and Translational readthrough: rplD, rpsS, rpsQ, rpsD, selB
Mixed, incl. Polyamine catabolic process, and adenosylmethionine-8-amino-7-oxononanoate transaminase activity: DM40_1362, DM40_1363, DM40_1685, DM40_1686, DM40_2368, dehII, DM40_2808, DM40_2809, DM40_2810, DM40_3120, DM40_3563, DM40_4003, DM40_4320, DM40_4321, DM40_4322, mmsA-3, DM40_4737, DM40_4859, DM40_4861, DM40_564, DM40_5800, DM40_5801, DM40_5802, DM40_5803, dehII-2, DM40_5810, DM40_5812, DM40_5813, DM40_5814, DM40_5816, DM40_5817, DM40_587, DM40_589, DM40_590, DM40_591, DM40_597, DM40_598
Mixed, incl. Polyamine catabolic process, and adenosylmethionine-8-amino-7-oxononanoate transaminase activity: DM40_1362, DM40_1363, DM40_1685, DM40_1686, DM40_2368, DM40_2808, DM40_2809, DM40_2810, DM40_3120, DM40_3563, DM40_4320, DM40_4321, DM40_4322, mmsA-3, DM40_4737, DM40_4859, DM40_4861, DM40_587, DM40_589, DM40_590, DM40_591, DM40_597, DM40_598
Mixed, incl. Polyamine catabolic process, and Ammonia ligase activity: DM40_1362, DM40_1363, DM40_2368, DM40_2808, DM40_2809, DM40_2810, DM40_3120, DM40_3563, DM40_4737, DM40_4859, DM40_4861, DM40_587, DM40_589, DM40_590, DM40_591, DM40_597, DM40_598
Ammonia ligase activity, and Polyamine catabolic process: DM40_2808, DM40_2809, DM40_2810, DM40_3120, DM40_4859, DM40_4861, DM40_587, DM40_589, DM40_590, DM40_597, DM40_598
Polyamine catabolic process, and Peptidase C26: DM40_3120, DM40_587, DM40_589, DM40_590, DM40_597, DM40_598
Ammonia ligase activity, and Peptidase C26: DM40_2808, DM40_2809, DM40_2810, DM40_4859, DM40_4861
Mixed, incl. YitH, acetyltransferase (GNAT) domain, and Polyamine catabolic process: DM40_5800, DM40_5801, DM40_5802, DM40_5803, DM40_5810, DM40_5812, DM40_5813, DM40_5814, DM40_5816, DM40_5817
Mixed, incl. Glyoxylate reductase activity, and YitH, acetyltransferase (GNAT) domain: DM40_5800, DM40_5801, DM40_5802, DM40_5803, DM40_5810
Mixed, incl. YitH, acetyltransferase (GNAT) domain, and (S)-ureidoglycine aminohydrolase, cupin domain: DM40_5812, DM40_5813, DM40_5814, DM40_5816, DM40_5817
Mixed, incl. Aldo/keto reductase family, and AMP-binding enzyme, C-terminal domain: DM40_1254, DM40_166, DM40_1719, DM40_193, DM40_2084, DM40_2160, DM40_2223, DM40_2266, DM40_2267, DM40_2272, dltA, DM40_2274, DM40_2275, DM40_2276, DM40_2278, DM40_2279, DM40_2493, DM40_2494, DM40_2858, rlmJ, dkgB, DM40_3439, DM40_4229, DM40_4235, DM40_4236, DM40_4237, DM40_4238, DM40_4239, DM40_4308, DM40_4603, DM40_4604, DM40_4607, DM40_4874, DM40_5282, DM40_5505, DM40_5696, DM40_5725, DM40_5733, DM40_5790, DM40_5791, DM40_5796, DM40_680, DM40_681, DM40_884
Mixed, incl. AMP-binding enzyme, C-terminal domain, and Siderophore metabolic process: DM40_1254, DM40_1719, DM40_193, DM40_2084, DM40_2160, DM40_2266, DM40_2267, DM40_2272, dltA, DM40_2274, DM40_2275, DM40_2276, DM40_2278, DM40_2279, DM40_4229, DM40_4235, DM40_4236, DM40_4237, DM40_4238, DM40_4239, DM40_4308, DM40_4874, DM40_5282, DM40_5505, DM40_5696, DM40_5796, DM40_884
Mixed, incl. AMP-binding enzyme, C-terminal domain, and Siderophore metabolic process: DM40_1254, DM40_1719, DM40_193, DM40_2084, DM40_2160, DM40_2266, DM40_2267, DM40_2272, dltA, DM40_2274, DM40_2275, DM40_2276, DM40_2278, DM40_2279, DM40_4239, DM40_4308, DM40_4874, DM40_5282, DM40_5696, DM40_5796, DM40_884
Mixed, incl. Siderophore metabolic process, and Condensation domain: DM40_2266, DM40_2267, DM40_2272, dltA, DM40_2274, DM40_2275, DM40_2276, DM40_2278, DM40_2279, DM40_4239, DM40_4874, DM40_5282
Phosphopantetheine, and TauD/TfdA-like domain: DM40_2266, DM40_2267, dltA, DM40_2274, DM40_4239, DM40_4874
Siderophore metabolic process, and Biosynthesis of various secondary metabolites - part 3: DM40_2272, DM40_2275, DM40_2276, DM40_2278, DM40_2279
AMP-binding, conserved site, and Serine aminopeptidase, S33: DM40_1254, DM40_1719, DM40_193, DM40_2084, DM40_2160, DM40_884
Mixed, incl. seryl-tRNA aminoacylation, and Other glycan degradation: DM40_4229, DM40_4235, DM40_4236, DM40_4237, DM40_4238
Initiation factor, and Structural constituent of ribosome: rpsJ, rpsN, rpsH, infA, infC
Aldo/keto reductase family, and rRNA (adenine) methyltransferase activity: DM40_166, DM40_2223, DM40_2858, rlmJ, dkgB, DM40_3439, DM40_4603, DM40_4604, DM40_5725, DM40_5790, DM40_5791
Aldo/keto reductase family: DM40_166, DM40_2223, dkgB, DM40_3439, DM40_5725
Glycerophospholipid metabolism, and Aquaporin-like: ugpQ, DM40_1333, DM40_1535, plsX, pgsA, DM40_1831, plsY, DM40_1930, DM40_1969, DM40_2000, DM40_2001, DM40_2002, nuc, DM40_2651, cls, DM40_2828, pssA, psd, DM40_301, DM40_302, glpK, DM40_304, DM40_321, clsB, DM40_3551, DM40_366, DM40_3830, DM40_3831, DM40_3905, DM40_4284, DM40_4428, DM40_4485, gpsA, DM40_5167, DM40_555, aqpZ
Glycerophospholipid metabolism: DM40_1333, DM40_1535, plsX, pgsA, DM40_1831, plsY, DM40_1930, DM40_1969, DM40_2000, DM40_2001, DM40_2002, nuc, DM40_2651, cls, DM40_2828, pssA, psd, DM40_321, clsB, DM40_3551, DM40_366, DM40_3905, DM40_4485, DM40_5167, DM40_555
Mixed, incl. Glycerolipid biosynthetic process, and CDP-alcohol phosphatidyltransferase: DM40_1535, plsX, pgsA, plsY, DM40_1930, DM40_1969, DM40_2000, DM40_2001, DM40_2002, nuc, DM40_2651, pssA, psd, DM40_321, DM40_3551, DM40_5167
Mixed, incl. CDP-alcohol phosphatidyltransferase, and Cytidylyltransferase family: pgsA, DM40_1930, DM40_2000, DM40_2001, DM40_2002, nuc, DM40_2651, pssA, psd, DM40_3551, DM40_5167
Phosphatidylserine decarboxylase, and Ribosomal RNA adenine methylase transferase, N-terminal: DM40_1930, pssA, psd, DM40_3551, DM40_5167
Cytidylyltransferase family, and CDP-alcohol phosphatidyltransferase: pgsA, DM40_2000, DM40_2001, DM40_2002, DM40_2651
